Pathway: mRNA surveillance pathway - Pieris rapae (cabbage white)
KEGG pathway prap03015
Organism: Pieris rapae (cabbage white) (Eukaryotes > Animals > Insects > Lepidoptera)
Derived from the reference map by orthology, which does not show that the pathway is active here.
Class: Genetic Information Processing > Translation

The mRNA surveillance pathway is a quality control mechanism that detects and degrades abnormal mRNAs. These pathways include nonsense-mediated mRNA decay (NMD), nonstop mRNA decay (NSD), and no-go decay (NGD). NMD is a mechanism that eliminates mRNAs containing premature translation-termination codons (PTCs). In vertebrates, PTCs trigger efficient NMD when located upstream of an exon junction complex (EJC). Upf3, together with Upf1 and Upf2, may signal the presence of the PTC to the 5'end of the transcript, resulting in decapping and rapid exonucleolytic digestion of the mRNA. In the NSD pathway, which targets mRNAs lacking termination codons, the ribosome is believed to translate through the 3' untranslated region and stall at the end of the poly(A) tail. NSD involves an eRF3-like protein, Ski7p, which is hypothesized to bind the empty A site of the ribosome and recruit the exosome to degrade the mRNA from the 3' end. NGD targets mRNAs with stalls in translation elongation for endonucleolytic cleavage in a process involving the Dom34 and Hbs1 proteins.

## Interactions and regulation (reference wiring, genes placed by orthology)
* Key: -> activation, -| inhibition, => induced expression, =| repressed expression, --- binding, -+- dissociation, ..> indirect effect, -/- lost interaction, ... state change.
* Cbp80 --- Cbp20; Upf1
* Cpsf5 --- Cpsf6
* cbc --- Pcf11
* the complex of Fip1 + Cpsf73 + CPSF2 + CPSF1 + Clp --- the complex of Wdr33 + Wdr82 + flw/111000270 [PPP1C] + Ssu72
* Sym --- the complex of CstF50 + CstF64 + su(f)
* Hrb27C/Rbp6/msi --- Pabp
* eRF1 --- the complex of Upf1 + Upf2 + Upf3
* the complex of Upf1 + Upf2 + Upf3 --- eRF3
* eRF3 --- Pabp
* nonC --- mts group (mts, tws, wdb, Pp2A-29B, 110999176 [PPP2R3], 110993447 [PPP2R3], 110991981 [PPP2R5]); 110991804 [SMG7]
* nonC -> Upf1 (phosphorylation, binding/association)
* 110991804 [SMG7] --- Smg5; Upf1
* Smg5 --- Upf1
* mts group --- Smg5; Smg6
* Smg6 --- Upf1
* HBS1 --- pelo

## Genes
* Cbp80 (111003175): nuclear cap-binding protein subunit 1 [K12882]
* Cbp20 (111001995): nuclear cap-binding protein subunit 2 [K12883]
* Upf3 (110995812): regulator of nonsense transcripts 3B [K14328]
* tsu (111004219): RNA-binding protein 8A [K12876]
* mago (110995277): protein mago nashi [K12877]
* btz (110998999): protein CASC3-like [K14323]
* eIF4AIII (110997520): eukaryotic initiation factor 4A-III [K13025; EC 5.6.2.7]
* Bin1 (110998003): histone deacetylase complex subunit SAP18 [K14324]
* Pnn (111003928): pinin [K13114]
* 111003417: RNA-binding protein with serine-rich domain 1-B-like [K14325]
* 110995135: THO complex subunit 4-like [K12881]
* Ref1 (110995137): THO complex subunit 4 isoform X1 [K12881]
* Dbp80 (110992871): DEAD-box helicase Dbp80 [K18655; EC 5.6.2.7]
* Gle1 (110994306): mRNA export factor Gle1 [K18723]
* nxf2 (110996924): nuclear RNA export factor 1 [K14284]
* sbr (110992930): nuclear RNA export factor 1 [K14284]
* 110992414: nuclear RNA export factor 1 [K14284]
* Hel25E (111002950): ATP-dependent RNA helicase WM6 [K12812; EC 5.6.2.7]
* Pym (110997173): partner of Y14 and mago [K14294]
* Srrm1 (111000408): serine/arginine repetitive matrix protein 1 isoform X1 [K13171]
* mRNA-cap (110994202): mRNA-capping enzyme isoform X1 [K13917; EC 2.7.7.50, 3.6.1.74]
* Rnmt (111002638): mRNA cap guanine-N7 methyltransferase [K00565; EC 2.1.1.56]
* 110992710: RNA-binding protein cabeza isoform X1 [K13098]
* TBPH (111002519): TAR DNA-binding protein 43 [K23600]
* 110992679: TAR DNA-binding protein 43-like [K23600]
* 110996428: TAR DNA-binding protein 43-like [K23600]
* Pabp2 (110991389): polyadenylate-binding protein 2 isoform X1 [K14396]
* Cpsf5 (110998860): cleavage and polyadenylation specificity factor subunit 5 [K14397]
* Cpsf6 (110996516): cleavage and polyadenylation specificity factor subunit 6 isoform X1 [K14398]
* hrg (110997771): poly(A) polymerase type 3 isoform X1 [K14376; EC 2.7.7.19]
* cbc (111001347): protein CLP1 homolog [K14399; EC 2.7.1.78]
* Pcf11 (110998245): pre-mRNA cleavage complex 2 protein Pcf11 isoform X1 [K14400]
* CPSF1 (110999602): cleavage and polyadenylation specificity factor subunit 1 [K14401]
* CPSF2 (110992003): probable cleavage and polyadenylation specificity factor subunit 2 [K14402]
* Cpsf73 (110995530): cleavage and polyadenylation specificity factor 73 [K14403; EC 3.1.27.-]
* Clp (111003484): cleavage and polyadenylation specificity factor subunit 4 [K14404]
* Fip1 (110995288): pre-mRNA 3'-end-processing factor FIP1 [K14405]
* Wdr33 (111003637): pre-mRNA 3' end processing protein WDR33 [K15542]
* Wdr82 (110998661): WD repeat-containing protein 82 [K14962]
* flw (110992945): serine/threonine-protein phosphatase PP1-beta catalytic subunit [K06269; EC 3.1.3.16]
* 111000270: serine/threonine-protein phosphatase alpha-2 isoform [K06269; EC 3.1.3.16]
* Ssu72 (110992848): RNA polymerase II subunit A C-terminal domain phosphatase SSU72 [K15544; EC 3.1.3.16]
* CstF50 (110996605): cleavage stimulation factor subunit 1 [K14406]
* CstF64 (110992206): cleavage stimulation factor subunit 2 tau variant [K14407]
* su(f) (111000715): protein suppressor of forked [K14408]
* Sym (110991713): symplekin [K06100]
* Hrb27C (111003620): heterogeneous nuclear ribonucleoprotein 27C isoform X1 [K14411]
* Rbp6 (110994641): RNA-binding protein Musashi homolog Rbp6 isoform X1 [K14411]
* msi (111000449): RNA-binding protein Musashi homolog Rbp6 isoform X2 [K14411]
* Pabp (111003235): polyadenylate-binding protein 1-A [K13126]
* eRF1 (111002417): eukaryotic peptide chain release factor subunit 1 [K03265]
* eRF3 (111004226): eukaryotic peptide chain release factor GTP-binding subunit ERF3A isoform X1 [K03267]
* Upf1 (111004464): regulator of nonsense transcripts 1-like [K14326; EC 5.6.2.5, 5.6.2.3]
* Upf2 (111001579): regulator of nonsense transcripts 2 [K14327]
* nonC (111003494): serine/threonine-protein kinase SMG1 [K08873; EC 2.7.11.1]
* 110991804: protein SMG7 [K14409]
* Smg5 (111003979): protein SMG5 [K11125]
* Smg6 (110992689): uncharacterized protein LOC110992689 isoform X1 [K11124; EC 3.1.-.-]
* mts (110995428): serine/threonine-protein phosphatase 2A catalytic subunit beta isoform [K04382; EC 3.1.3.16]
* Pp2A-29B (110998917): serine/threonine-protein phosphatase PP2A 65 kDa regulatory subunit [K03456]
* tws (111002909): serine/threonine-protein phosphatase 2A 55 kDa regulatory subunit B alpha isoform isoform X1 [K04354]
* 110999176: serine/threonine-protein phosphatase 2A regulatory subunit B'' subunit gamma-like [K11583]
* 110993447: uncharacterized protein LOC110993447 isoform X1 [K11583]
* 110991981: serine/threonine-protein phosphatase 2A 56 kDa regulatory subunit gamma isoform isoform X1 [K11584]
* wdb (110997481): serine/threonine-protein phosphatase 2A 56 kDa regulatory subunit epsilon isoform [K11584]
* HBS1 (110997120): HBS1-like protein [K14416]
* pelo (110999454): protein pelota [K06965]
